Organism: Haloechinothrix aidingensis. Proteins placed by automatic annotation (unreviewed entries).

Sub-pathway: dUMP from dCTP
Step 1 of 1: dCTP deaminase (dUMP-forming) (EC 3.5.4.30). Genes: dcd (H0B56_18905, A0A838AER4)
  dCTP + 2 H2O = dUMP + NH4(+) + diphosphate [RHEA:19205]

Sub-pathway: dUMP from dCTP (dUTP route)
Step 2 of 2: dUTP diphosphatase (EC 3.6.1.23). Genes: dut (H0B56_09250, A0A837ZZP6)
  dUTP + H2O = dUMP + diphosphate + H(+) [RHEA:10248]

Pathway: dUMP biosynthesis (pyrimidine metabolism) in Haloechinothrix aidingensis.
